Organism: Zymomonas mobilis subsp. mobilis ZM4 = ATCC 31821. Proteins placed by automatic annotation (unreviewed entries).

Sub-pathway: glycolate from 2-phosphoglycolate
Step 1 of 1: phosphoglycolate phosphatase (EC 3.1.3.18). Genes: gph (ZMO0497, Q5NQ84)
  2-phosphoglycolate + H2O = glycolate + phosphate [RHEA:14369]

Pathway: glycolate biosynthesis (organic acid metabolism) in Zymomonas mobilis subsp. mobilis ZM4 = ATCC 31821.
